Inositol phosphate metabolism - Flagellimonas oceani
KEGG pathway mut00562
Organism: Flagellimonas oceani (Prokaryotes > Bacteria > Bacteroidota > Flagellimonas)
Derived from the reference map by orthology, which does not show that the pathway is active here.
Class: Metabolism > Carbohydrate metabolism

Reactions
myo-Inositol <=> 2,4,6/3,5-Pentahydroxycyclohexanone. myo-Inositol + NAD+ <=> 2,4,6/3,5-Pentahydroxycyclohexanone + NADH + H+ (R01183, EC 1.1.1.18). Catalysed by myo-inositol 2-dehydrogenase / D-chiro-inositol 1-dehydrogenase: iolG (GVT53_10530).
2,4,6/3,5-Pentahydroxycyclohexanone <=> 3D-3,5/4-Trihydroxycyclohexane-1,2-dione. 2,4,6/3,5-Pentahydroxycyclohexanone <=> 3D-3,5/4-Trihydroxycyclohexane-1,2-dione + H2O (R02782, EC 4.2.1.44). Catalysed by inosose dehydratase: GVT53_10535.
3D-3,5/4-Trihydroxycyclohexane-1,2-dione => 5-Deoxy-D-glucuronate. 3D-3,5/4-Trihydroxycyclohexane-1,2-dione + H2O <=> 5-Deoxy-D-glucuronate (R08603, EC 3.7.1.22). Catalysed by 3D-(3,5/4)-trihydroxycyclohexane-1,2-dione acylhydrolase (decyclizing): iolD (GVT53_10550).
5-Deoxy-D-glucuronate <=> 2-Deoxy-5-keto-D-gluconic acid (R08503, EC 5.3.1.30). Catalysed by 5-deoxy-glucuronate isomerase: iolB (GVT53_10560).
2-Deoxy-5-keto-D-gluconic acid => 2-Deoxy-5-keto-D-gluconic acid 6-phosphate. 2-Deoxy-5-keto-D-gluconic acid + ATP <=> 2-Deoxy-5-keto-D-gluconic acid 6-phosphate + ADP (R05661, EC 2.7.1.92). Catalysed by 5-dehydro-2-deoxygluconokinase: iolC (GVT53_10555).
3-Oxopropanoate => Acetyl-CoA. 3-Oxopropanoate + CoA + NAD+ <=> Acetyl-CoA + CO2 + NADH + H+ (R00705, EC 1.2.1.18, 1.2.1.27). Catalysed by malonate-semialdehyde dehydrogenase (acetylating) / methylmalonate-semialdehyde dehydrogenase: GVT53_10540.
3-Oxopropanoate => Acetyl-CoA. 3-Oxopropanoate + CoA + NADP+ <=> Acetyl-CoA + CO2 + NADPH + H+ (R00706, EC 1.2.1.18). Catalysed by malonate-semialdehyde dehydrogenase (acetylating) / methylmalonate-semialdehyde dehydrogenase: GVT53_10540.
Glycerone phosphate => D-Glyceraldehyde 3-phosphate. D-Glyceraldehyde 3-phosphate <=> Glycerone phosphate (R01015, EC 5.3.1.1). Catalysed by triosephosphate isomerase (TIM): GVT53_12605.
Phytic acid => D-myo-Inositol 1,2,4,5,6-pentakisphosphate. Phytic acid + H2O <=> D-myo-Inositol 1,2,4,5,6-pentakisphosphate + Orthophosphate (R03371, EC 3.1.3.8). Catalysed by 3-phytase: GVT53_15620.
1D-chiro-Inositol <=> 1-Keto-D-chiro-inositol. 1D-chiro-Inositol + NAD+ <=> 1-Keto-D-chiro-inositol + NADH + H+ (R09951, EC 1.1.1.369). Catalysed by myo-inositol 2-dehydrogenase / D-chiro-inositol 1-dehydrogenase: iolG.
scyllo-Inositol <=> 2,4,6/3,5-Pentahydroxycyclohexanone. scyllo-Inositol + NADP+ <=> 2,4,6/3,5-Pentahydroxycyclohexanone + NADPH + H+ (R09954, EC 1.1.1.-). Catalysed by scyllo-inositol 2-dehydrogenase (NADP+): GVT53_06830.
